Pentose phosphate pathway in Streptomyces diastatochromogenes

Class: Carbohydrate degradation. Proteins placed by automatic annotation (unreviewed entries).

Sub-pathway: D-glyceraldehyde 3-phosphate and beta-D-fructose 6-phosphate from D-ribose 5-phosphate and D-xylulose 5-phosphate (non-oxidative stage)
Step 2 of 3: transaldolase (EC 2.2.1.2). Genes: tal (BEK98_35275, A0A233S3L0), tal (BEK98_03075, A0A233SVH6)
  D-sedoheptulose 7-phosphate + D-glyceraldehyde 3-phosphate = D-erythrose 4-phosphate + beta-D-fructose 6-phosphate [RHEA:17053]

Sub-pathway: D-ribulose 5-phosphate from D-glucose 6-phosphate (oxidative stage)
Step 1 of 3: glucose-6-phosphate dehydrogenase (NADP(+)) (EC 1.1.1.49); glucose-6-phosphate dehydrogenase [NAD(P)(+)] (EC 1.1.1.363). Genes: zwf (BEK98_42195, A0A233RYE4), zwf (BEK98_35270, A0A233S3Y8), zwf (BEK98_03080, A0A233SVG9)
  D-glucose 6-phosphate + NADP(+) = 6-phospho-D-glucono-1,5-lactone + NADPH + H(+) [RHEA:15841]
Step 2 of 3: 6-phosphogluconolactonase (EC 3.1.1.31). Genes: pgl (BEK98_03090, A0A233SVJ5)
  6-phospho-D-glucono-1,5-lactone + H2O = 6-phospho-D-gluconate + H(+) [RHEA:12556]
Step 3 of 3: phosphogluconate dehydrogenase (NADP(+)-dependent, decarboxylating) (EC 1.1.1.44). Genes: BEK98_38555 (A0A233S0Z0)
  6-phospho-D-gluconate + NADP(+) = D-ribulose 5-phosphate + CO2 + NADPH [RHEA:10116]
